AGORA2 Proteus vulgaris CICC: Glycine, serine, alanine, and threonine metabolism
Organism: Proteus vulgaris CICC
25 reactions and 28 genes.
Reactions are grouped by the subsystem they have in other AGORA2 strains.

- L-aspartate + ATP => 4-Phospho-L-aspartate + ADP in the cytoplasm. aspartate kinase, irreversible, encoded by Proteus_vulgaris_CICC__.RAST.CDS.1894 or Proteus_vulgaris_CICC__.RAST.CDS.614 or Proteus_vulgaris_CICC__.RAST.CDS.2406.
- L-Aspartate 4-semialdehyde + NADP+ + phosphate <=> 4-Phospho-L-aspartate + H+ + NADPH in the cytoplasm. aspartate-semialdehyde dehydrogenase (EC 1.2.1.11), encoded by Proteus_vulgaris_CICC__.RAST.CDS.2514.
- Choline sulfate + H2O => Choline + H+ + sulfate in the cytoplasm. Choline sulfate sulfohydrolase (EC 3.1.6.6), encoded by Proteus_vulgaris_CICC__.RAST.CDS.2186 or Proteus_vulgaris_CICC__.RAST.CDS.2661.
- Choline + NAD+ => betaine aldehyde + H+ + NADH in the cytoplasm. choline dehydrogenase (EC 1.1.1.-, 1.1.1.1), encoded by Proteus_vulgaris_CICC__.RAST.CDS.161.
- betaine aldehyde + H2O + NAD+ => glycine betaine + 2 H+ + NADH in the cytoplasm. betaine-aldehyde dehydrogenase (EC 1.2.1.8), encoded by Proteus_vulgaris_CICC__.RAST.CDS.160.
- betaine aldehyde + H2O + NADP+ => glycine betaine + 2 H+ + NADPH in the cytoplasm. betaine-aldehyde dehydrogenase (EC 1.2.1.8), encoded by Proteus_vulgaris_CICC__.RAST.CDS.160.
- H+ + 3-hydroxypyruvate + NADH <=> D-glycerate + NAD+ in the cytoplasm. glycerate dehydrogenase (EC 1.1.1.29), encoded by Proteus_vulgaris_CICC__.RAST.CDS.227 or Proteus_vulgaris_CICC__.RAST.CDS.2792.
- H+ + 3-hydroxypyruvate + NADPH <=> D-glycerate + NADP+ in the cytoplasm. Glycerate dehydrogenase (NADP) (EC 1.1.1.79, 1.1.1.81), encoded by Proteus_vulgaris_CICC__.RAST.CDS.2792 or Proteus_vulgaris_CICC__.RAST.CDS.227.
- L-homoserine + NAD+ <=> L-Aspartate 4-semialdehyde + H+ + NADH in the cytoplasm. homoserine dehydrogenase (NADH) (EC 1.1.1.3), encoded by Proteus_vulgaris_CICC__.RAST.CDS.1894 or Proteus_vulgaris_CICC__.RAST.CDS.2406.
- L-homoserine + NADP+ <=> L-Aspartate 4-semialdehyde + H+ + NADPH in the cytoplasm. homoserine dehydrogenase (NADPH) (EC 1.1.1.3), encoded by Proteus_vulgaris_CICC__.RAST.CDS.2406 or Proteus_vulgaris_CICC__.RAST.CDS.1894.
- ATP + L-homoserine => ADP + H+ + O-phosphonato-L-homoserine(2-) in the cytoplasm. homoserine kinase (EC 2.7.1.39), encoded by Proteus_vulgaris_CICC__.RAST.CDS.1893.
- H2O + O-phosphonato-L-homoserine(2-) => phosphate + L-threonine in the cytoplasm. Threonine Synthase (EC 4.2.3.1), encoded by Proteus_vulgaris_CICC__.RAST.CDS.1892.
- L-threonine => Acetaldehyde + Glycine in the cytoplasm. Threonine aldolase, encoded by Proteus_vulgaris_CICC__.RAST.CDS.422.
- Glycine + H+ + Lipoylprotein => S-Aminomethyldihydrolipoylprotein + CO2 in the cytoplasm. glycine-cleavage complex (EC 1.4.4.2), encoded by Proteus_vulgaris_CICC__.RAST.CDS.2761.
- S-Aminomethyldihydrolipoylprotein + 5,6,7,8-Tetrahydrofolate => Dihydrolipolprotein + 5,10-Methylenetetrahydrofolate + Ammonium in the cytoplasm. glycine cleavage complex (EC 2.1.2.10), encoded by Proteus_vulgaris_CICC__.RAST.CDS.2759 and Proteus_vulgaris_CICC__.RAST.CDS.2760.
- Dihydrolipolprotein + NAD+ => H+ + Lipoylprotein + NADH in the cytoplasm. glycine-cleavage complex (EC 1.8.1.4), encoded by (Proteus_vulgaris_CICC__.RAST.CDS.2760 and Proteus_vulgaris_CICC__.RAST.CDS.2761) or unknown genes and Proteus_vulgaris_CICC__.RAST.CDS.2760).
- L-serine + 5,6,7,8-Tetrahydrofolate <=> Glycine + H2O + 5,10-Methylenetetrahydrofolate in the cytoplasm. Glycine Hydroxymethyltransferase, Reversible (EC 2.1.2.1), encoded by Proteus_vulgaris_CICC__.RAST.CDS.2888.
- Acetyl-CoA + Glycine => L-2-amino-3-oxobutanoic acid + CoA in the cytoplasm. glycine C-acetyltransferase irreversible, encoded by Proteus_vulgaris_CICC__.RAST.CDS.2452.
- NAD+ + L-threonine => L-2-amino-3-oxobutanoic acid + H+ + NADH in the cytoplasm. L-threonine dehydrogenase (EC 1.1.1.103), encoded by Proteus_vulgaris_CICC__.RAST.CDS.2451.
- L-threonine => 2-Oxobutanoate + Ammonium in the cytoplasm. L-Threonine Deaminase (EC 4.3.1.19), encoded by Proteus_vulgaris_CICC__.RAST.CDS.2263.
- 3-Phospho-D-glycerate + NAD+ <=> 3-phosphonatooxypyruvate(3-) + H+ + NADH in the cytoplasm. 3-Phospho-D-glycerateNAD+ 2-oxidoreductase (EC 1.1.1.95), encoded by Proteus_vulgaris_CICC__.RAST.CDS.2749.
- 3-phosphonatooxypyruvate(3-) + L-glutamate => 2-Oxoglutarate + O-Phospho-L-serine in the cytoplasm. Phosphoserine Transaminase (EC 2.6.1.52), encoded by Proteus_vulgaris_CICC__.RAST.CDS.3316.
- H2O + O-Phospho-L-serine => phosphate + L-serine in the cytoplasm. Phosphoserine Phosphatase (L-Serine) (EC 3.1.3.3), encoded by Proteus_vulgaris_CICC__.RAST.CDS.2366 or Proteus_vulgaris_CICC__.RAST.CDS.3226 or Proteus_vulgaris_CICC__.RAST.CDS.3153.
- H2O + O2 + Sarcosine => formaldehyde + Glycine + Hydrogen peroxide in the cytoplasm. sarcosine oxidase (EC 1.5.3.1), encoded by (Proteus_vulgaris_CICC__.RAST.CDS.2610 or Proteus_vulgaris_CICC__.RAST.CDS.1019) and unknown gene.
- D-serine => Ammonium + Pyruvate in the cytoplasm. d_Serine deaminase (EC 4.3.1.18), encoded by Proteus_vulgaris_CICC__.RAST.CDS.1715.

Genes: Proteus_vulgaris_CICC__.RAST.CDS.2514, Proteus_vulgaris_CICC__.RAST.CDS.1894, Proteus_vulgaris_CICC__.RAST.CDS.614, Proteus_vulgaris_CICC__.RAST.CDS.2406, Proteus_vulgaris_CICC__.RAST.CDS.160, Proteus_vulgaris_CICC__.RAST.CDS.161, Proteus_vulgaris_CICC__.RAST.CDS.2186, Proteus_vulgaris_CICC__.RAST.CDS.2661, Proteus_vulgaris_CICC__.RAST.CDS.2761, Proteus_vulgaris_CICC__.RAST.CDS.2759, Proteus_vulgaris_CICC__.RAST.CDS.2760, Proteus_vulgaris_CICC__.RAST.CDS.2888, Proteus_vulgaris_CICC__.RAST.CDS.2452, Proteus_vulgaris_CICC__.RAST.CDS.227, Proteus_vulgaris_CICC__.RAST.CDS.2792, Proteus_vulgaris_CICC__.RAST.CDS.1893, Proteus_vulgaris_CICC__.RAST.CDS.2749, Proteus_vulgaris_CICC__.RAST.CDS.3316, Proteus_vulgaris_CICC__.RAST.CDS.2366, Proteus_vulgaris_CICC__.RAST.CDS.3226, Proteus_vulgaris_CICC__.RAST.CDS.3153, Proteus_vulgaris_CICC__.RAST.CDS.2610, Proteus_vulgaris_CICC__.RAST.CDS.1019, Proteus_vulgaris_CICC__.RAST.CDS.1715, Proteus_vulgaris_CICC__.RAST.CDS.422, Proteus_vulgaris_CICC__.RAST.CDS.2451, Proteus_vulgaris_CICC__.RAST.CDS.2263, Proteus_vulgaris_CICC__.RAST.CDS.1892